Phospholipid biosynthesis in Siccibacter colletis YSD YN2

Genome GCF_025914095.1 (Gammaproteobacteria); 8 of 8 orthologous groups present.

- PlsB, Glycerol-3-phosphate O-acyltransferase (COG2937; EC 2.3.1.15): KFZ77_RS17745 (WP_264384944.1, 807 aa)
  sn-glycerol 3-phosphate + an acyl-CoA = a 1-acyl-sn-glycero-3-phosphate + CoA
- PlsC, 1-acyl-sn-glycerol-3-phosphate acyltransferase (COG0204; EC 2.3.1.51): KFZ77_RS03015 (WP_031518724.1, 245 aa), KFZ77_RS15865 (WP_264384750.1, 719 aa), KFZ77_RS17890 (WP_264384964.1, 220 aa), KFZ77_RS18695 (WP_264386218.1, 302 aa)
  a 1-acyl-sn-glycero-3-phosphate + an acyl-CoA = a 1,2-diacyl-sn-glycero-3-phosphate + CoA
- CdsA, CDP-diglyceride synthetase (COG0575; EC 2.7.7.41): KFZ77_RS03875 (WP_031518442.1, 285 aa)
  a 1,2-diacyl-sn-glycero-3-phosphate + CTP + H(+) = a CDP-1,2-diacyl-sn-glycerol + diphosphate
- Cls, Phosphatidylserine/phosphatidylglycerophosphate/cardiolipin synthase (COG1502; EC 2.7.8.8): KFZ77_RS05990 (WP_264385717.1, 414 aa), KFZ77_RS07100 (WP_264385843.1, 495 aa), KFZ77_RS10805 (WP_264384179.1, 486 aa), KFZ77_RS14630 (WP_264384601.1, 451 aa), KFZ77_RS19460 (WP_137486177.1, 176 aa)
  a CDP-1,2-diacyl-sn-glycerol + L-serine = a 1,2-diacyl-sn-glycero-3-phospho-L-serine + CMP + H(+)
- Psd, Phosphatidylserine decarboxylase (COG0688; EC 4.1.1.65): KFZ77_RS17380 (WP_264384908.1, 320 aa)
  a 1,2-diacyl-sn-glycero-3-phospho-L-serine + H(+) = a 1,2-diacyl-sn-glycero-3-phosphoethanolamine + CO2
- PgsA, Phosphatidylglycerophosphate synthase (COG0558; EC 2.7.8.5): KFZ77_RS12045 (WP_031521108.1, 182 aa), KFZ77_RS17885 (WP_264384963.1, 220 aa)
  a CDP-1,2-diacyl-sn-glycerol + sn-glycerol 3-phosphate = a 1,2-diacyl-sn-glycero-3-phospho-(1'-sn-glycero-3'-phosphate) + CMP + H(+)
- PgpA, Phosphatidylglycerophosphatase A (COG1267; EC 3.1.3.27): KFZ77_RS04490 (WP_264385546.1, 173 aa)
  a 1,2-diacyl-sn-glycero-3-phospho-(1'-sn-glycero-3'-phosphate) + H2O = a 1,2-diacyl-sn-glycero-3-phospho-(1'-sn-glycerol) + phosphate
- PgpB, Membrane-associated phospholipid phosphatase (COG0671; EC 3.1.3.27): KFZ77_RS06265 (WP_264385752.1, 202 aa), KFZ77_RS10650 (WP_264384162.1, 255 aa), KFZ77_RS13265 (WP_031520678.1, 239 aa)
  a 1,2-diacyl-sn-glycero-3-phospho-(1'-sn-glycero-3'-phosphate) + H2O = a 1,2-diacyl-sn-glycero-3-phospho-(1'-sn-glycerol) + phosphate
